Disease: Hyaloideoretinal Degeneration of Wagner
Species: Mus musculus
Database: Rat Genome Database disease ontology annotations
Identifier: DOID:9005830
Synonyms: Erosive vitreoretinopathy; ERVR; VCAN-related Vitreoretinopathy; Wagner Disease; Wagner Syndrome; Wagner Syndrome 1
Parent terms: is a retinal degeneration
Evidence codes: ISO sequence orthology

Genes annotated directly (2):
- Col2a1 (collagen, type II, alpha 1): ISO from CTD PMID:11812423; ISO PMID:11812423; ISO PMID:8317498
- Vcan (versican): ISO from CTD; ISO from OMIM; ISO PMID:16877430; 1 more
